Clusters of the STRING functional association network
Organism: Gossypium raimondii

Mixed, incl. E3 ubiquitin-protein ligase PUB22/23/24-like, and VQ motif-containing protein 1/10: A0A0D2NHX5, A0A0D2NJ49, A0A0D2NS20, A0A0D2PQI8, A0A0D2PST8, A0A0D2Q419, A0A0D2Q868, A0A0D2Q885, A0A0D2QAB1, A0A0D2QLQ3, A0A0D2QME9, A0A0D2QVS6, A0A0D2R517, A0A0D2RK35, A0A0D2RWL2, A0A0D2S1A1, A0A0D2S587, A0A0D2S7I9, A0A0D2S813, A0A0D2SGY5, A0A0D2SMM0, A0A0D2SPT7, A0A0D2T2M9, A0A0D2TD13, A0A0D2TG04, A0A0D2TKF0, A0A0D2TNC3, A0A0D2TWR8, A0A0D2TZP8, A0A0D2U2B4, A0A0D2U3H7, A0A0D2UMH0, A0A0D2UNU7, A0A0D2UR88, A0A0D2URV5, A0A0D2VH51
Mixed, incl. E3 ubiquitin-protein ligase PUB22/23/24-like, and Glycolipid transfer protein domain: A0A0D2NJ49, A0A0D2NS20, A0A0D2PQI8, A0A0D2PST8, A0A0D2Q419, A0A0D2Q868, A0A0D2QAB1, A0A0D2QLQ3, A0A0D2QME9, A0A0D2R517, A0A0D2RK35, A0A0D2RWL2, A0A0D2S1A1, A0A0D2SGY5, A0A0D2SMM0, A0A0D2SPT7, A0A0D2T2M9, A0A0D2TD13, A0A0D2TG04, A0A0D2TNC3, A0A0D2TZP8, A0A0D2U2B4, A0A0D2UMH0, A0A0D2UR88, A0A0D2VH51
Mixed, incl. Glycolipid transfer protein domain, and E3 ubiquitin-protein ligase PUB22/23/24-like: A0A0D2NJ49, A0A0D2PQI8, A0A0D2PST8, A0A0D2Q868, A0A0D2QME9, A0A0D2RWL2, A0A0D2S1A1, A0A0D2SPT7, A0A0D2T2M9, A0A0D2TD13, A0A0D2UMH0, A0A0D2UR88, A0A0D2VH51
HMG-box domain, and E3 ubiquitin-protein ligase PUB22/23/24-like: A0A0D2PQI8, A0A0D2Q868, A0A0D2S1A1, A0A0D2TD13, A0A0D2UR88
Glycolipid transfer protein domain, and Organic solute transporter Ostalpha: A0A0D2PST8, A0A0D2RWL2, A0A0D2SPT7, A0A0D2T2M9, A0A0D2UMH0
E3 ubiquitin-protein ligase PUB22/23/24-like, and PUB protein, U-box domain, plant: A0A0D2NS20, A0A0D2Q419, A0A0D2QAB1, A0A0D2QLQ3, A0A0D2R517, A0A0D2RK35, A0A0D2SGY5, A0A0D2SMM0, A0A0D2TG04, A0A0D2TNC3, A0A0D2TZP8, A0A0D2U2B4
PUB protein, U-box domain, plant: A0A0D2NS20, A0A0D2QLQ3, A0A0D2SGY5, A0A0D2TG04, A0A0D2TNC3, A0A0D2TZP8
E3 ubiquitin-protein ligase PUB22/23/24-like, and PUB protein, U-box domain, plant: A0A0D2Q419, A0A0D2R517, A0A0D2RK35, A0A0D2SMM0, A0A0D2U2B4
Mixed, incl. VQ motif-containing protein 1/10, and Sigma factor binding protein 1/2: A0A0D2NHX5, A0A0D2Q885, A0A0D2QVS6, A0A0D2S587, A0A0D2S813, A0A0D2TKF0, A0A0D2TWR8, A0A0D2U3H7, A0A0D2UNU7, A0A0D2URV5
VQ motif-containing protein 1/10, and Sigma factor binding protein 1/2: A0A0D2NHX5, A0A0D2QVS6, A0A0D2TKF0, A0A0D2U3H7, A0A0D2URV5
Mixed, incl. GAT domain, and Spliceosomal complex assembly: A0A0D2LSM8, A0A0D2LZZ0, A0A0D2M3Z7, A0A0D2MWZ4, A0A0D2N007, A0A0D2NE42, A0A0D2P908, A0A0D2PIU6, A0A0D2PL04, A0A0D2PW24, A0A0D2Q6Z1, A0A0D2QD97, A0A0D2QIQ8, A0A0D2QND2, A0A0D2QQB9, A0A0D2QYQ3, A0A0D2R6R4, A0A0D2RC09, A0A0D2RDH8, A0A0D2RUI4, A0A0D2RWS8, A0A0D2SC25, A0A0D2SGF6, A0A0D2SHG3, A0A0D2SK07, A0A0D2T9J4, A0A0D2TFG8, A0A0D2U2U2, A0A0D2UA07
Mixed, incl. Spliceosomal complex assembly, and glucose-6-phosphatase activity: A0A0D2M3Z7, A0A0D2N007, A0A0D2PIU6, A0A0D2Q6Z1, A0A0D2QD97, A0A0D2QIQ8, A0A0D2QQB9, A0A0D2R6R4, A0A0D2RC09, A0A0D2RDH8, A0A0D2RUI4, A0A0D2RWS8, A0A0D2SC25, A0A0D2SHG3, A0A0D2U2U2, A0A0D2UA07
Spliceosomal complex assembly, and Protein serine/threonine/tyrosine kinase activity: A0A0D2PIU6, A0A0D2QIQ8, A0A0D2RC09, A0A0D2RWS8, A0A0D2SHG3, A0A0D2U2U2
Mixed, incl. Biosynthesis of various secondary metabolites - part 2, and glucose-6-phosphatase activity: A0A0D2M3Z7, A0A0D2N007, A0A0D2QD97, A0A0D2QQB9, A0A0D2R6R4, A0A0D2SC25
Phytochelatin synthase, and VHS domain: A0A0D2LZZ0, A0A0D2NE42, A0A0D2P908, A0A0D2PW24, A0A0D2QND2, A0A0D2QYQ3, A0A0D2SK07
Mixed, incl. CTLH, C-terminal LisH motif, and Yippee family: A0A0D2LXG6, A0A0D2M7L2, A0A0D2MA51, A0A0D2MBY9, A0A0D2MMW3, A0A0D2MXL9, A0A0D2N2M9, A0A0D2NDW2, A0A0D2NUJ1, A0A0D2NV90, A0A0D2PCX7, A0A0D2Q0X0, A0A0D2Q1G1, A0A0D2Q787, A0A0D2QF67, A0A0D2QHU8, A0A0D2QJQ8, A0A0D2QKV0, A0A0D2R5P9, A0A0D2R8Z7, A0A0D2RBZ6, A0A0D2RCL4, A0A0D2RKD9, A0A0D2RSC1, A0A0D2RV99, A0A0D2S582, A0A0D2S5J3, A0A0D2S8Q7, A0A0D2SDX3, A0A0D2SG95, A0A0D2SLG3, A0A0D2SWT1, A0A0D2SYC3, A0A0D2T039, A0A0D2T700, A0A0D2TBB9, A0A0D2TT84, A0A0D2TUZ1, A0A0D2U3N7, A0A0D2UCS0, A0A0D2UD76, A0A0D2UH63, A0A0D2UMZ0, A0A0D2UW95, A0A0D2UXM4, A0A0D2V3G1, A0A0D2VFA3, A0A0D2VHF6, A0A0D2VWQ1, A0A0D2W780
CTLH/CRA C-terminal to LisH motif domain, and Yippee family: A0A0D2M7L2, A0A0D2MA51, A0A0D2MBY9, A0A0D2MMW3, A0A0D2MXL9, A0A0D2NDW2, A0A0D2NUJ1, A0A0D2NV90, A0A0D2PCX7, A0A0D2Q0X0, A0A0D2Q1G1, A0A0D2Q787, A0A0D2QF67, A0A0D2QHU8, A0A0D2QJQ8, A0A0D2QKV0, A0A0D2R5P9, A0A0D2R8Z7, A0A0D2RCL4, A0A0D2RKD9, A0A0D2RSC1, A0A0D2RV99, A0A0D2S582, A0A0D2S5J3, A0A0D2S8Q7, A0A0D2SLG3, A0A0D2SWT1, A0A0D2T039, A0A0D2T700, A0A0D2TT84, A0A0D2TUZ1, A0A0D2U3N7, A0A0D2UD76, A0A0D2UMZ0, A0A0D2UXM4, A0A0D2V3G1, A0A0D2VFA3, A0A0D2VWQ1
CTLH/CRA C-terminal to LisH motif domain, and Yippee family: A0A0D2M7L2, A0A0D2MA51, A0A0D2MXL9, A0A0D2NDW2, A0A0D2NUJ1, A0A0D2NV90, A0A0D2PCX7, A0A0D2Q0X0, A0A0D2Q1G1, A0A0D2QF67, A0A0D2QHU8, A0A0D2R5P9, A0A0D2R8Z7, A0A0D2RCL4, A0A0D2RKD9, A0A0D2RSC1, A0A0D2RV99, A0A0D2S582, A0A0D2S8Q7, A0A0D2SWT1, A0A0D2T039, A0A0D2TT84, A0A0D2TUZ1, A0A0D2U3N7, A0A0D2UMZ0, A0A0D2UXM4, A0A0D2V3G1, A0A0D2VFA3, A0A0D2VWQ1
CTLH/CRA C-terminal to LisH motif domain, and HDACs deacetylate histones: A0A0D2M7L2, A0A0D2MA51, A0A0D2NDW2, A0A0D2NUJ1, A0A0D2NV90, A0A0D2PCX7, A0A0D2Q0X0, A0A0D2Q1G1, A0A0D2QF67, A0A0D2QHU8, A0A0D2R8Z7, A0A0D2RCL4, A0A0D2RKD9, A0A0D2RSC1, A0A0D2RV99, A0A0D2S8Q7, A0A0D2SWT1, A0A0D2T039, A0A0D2TUZ1, A0A0D2U3N7, A0A0D2UMZ0, A0A0D2UXM4, A0A0D2V3G1, A0A0D2VFA3
CRA domain, and HDACs deacetylate histones: A0A0D2NDW2, A0A0D2Q0X0, A0A0D2Q1G1, A0A0D2QF67, A0A0D2QHU8, A0A0D2R8Z7, A0A0D2RCL4, A0A0D2RKD9, A0A0D2RSC1, A0A0D2RV99, A0A0D2S8Q7, A0A0D2SWT1, A0A0D2T039, A0A0D2TUZ1, A0A0D2U3N7, A0A0D2UMZ0, A0A0D2UXM4, A0A0D2V3G1, A0A0D2VFA3
CT11-RanBPM, and Heterochromatin assembly by small RNA: A0A0D2NDW2, A0A0D2Q1G1, A0A0D2QF67, A0A0D2QHU8, A0A0D2R8Z7, A0A0D2RV99, A0A0D2S8Q7, A0A0D2T039, A0A0D2U3N7, A0A0D2UXM4, A0A0D2V3G1, A0A0D2VFA3
GID complex, and Heterochromatin assembly by small RNA: A0A0D2NDW2, A0A0D2RV99, A0A0D2T039, A0A0D2U3N7, A0A0D2UXM4
CT11-RanBPM: A0A0D2Q1G1, A0A0D2QF67, A0A0D2S8Q7, A0A0D2V3G1, A0A0D2VFA3
Mixed, incl. Small G protein signalling modulator 1/2, Rab-binding domain, and Yippee family: A0A0D2MBY9, A0A0D2Q787, A0A0D2QKV0, A0A0D2S5J3, A0A0D2SLG3, A0A0D2UD76
MEMO1 family, and Small heat shock protein: A0A0D2SDX3, A0A0D2SYC3, A0A0D2UCS0, A0A0D2UH63, A0A0D2UW95
Mixed, incl. Yip1 domain, and SNARE associated Golgi protein: A0A0D2M4J3, A0A0D2MBN7, A0A0D2MGF1, A0A0D2ML67, A0A0D2MYD5, A0A0D2NBD8, A0A0D2NS69, A0A0D2NWG9, A0A0D2NY05, A0A0D2PC09, A0A0D2Q3Q7, A0A0D2QCI7, A0A0D2QHP8, A0A0D2QKW9, A0A0D2QMX8, A0A0D2QRH5, A0A0D2QTA5, A0A0D2R1K9, A0A0D2RE25, A0A0D2RFA8, A0A0D2RGY6, A0A0D2RHC7, A0A0D2RIQ8, A0A0D2RJU4, A0A0D2RUB4, A0A0D2S3V8, A0A0D2S7W1, A0A0D2S838, A0A0D2S996, A0A0D2SDE1, A0A0D2SH95, A0A0D2SMR1, A0A0D2SSC6, A0A0D2TEG8, A0A0D2TMG6, A0A0D2TNT2, A0A0D2TU86, A0A0D2TVJ6, A0A0D2TWA7, A0A0D2UFM7, A0A0D2UYK7, A0A0D2V2V6, A0A0D2V3B7, A0A0D2VC01, A0A0D2VGE1, A0A0D2W6K4
Mixed, incl. Yip1 domain, and PRA1 family protein: A0A0D2M4J3, A0A0D2MBN7, A0A0D2MGF1, A0A0D2ML67, A0A0D2MYD5, A0A0D2NBD8, A0A0D2NS69, A0A0D2NWG9, A0A0D2NY05, A0A0D2PC09, A0A0D2QCI7, A0A0D2QHP8, A0A0D2QKW9, A0A0D2QMX8, A0A0D2QRH5, A0A0D2QTA5, A0A0D2R1K9, A0A0D2RE25, A0A0D2RGY6, A0A0D2RHC7, A0A0D2RJU4, A0A0D2RUB4, A0A0D2S3V8, A0A0D2S7W1, A0A0D2S838, A0A0D2S996, A0A0D2SDE1, A0A0D2SH95, A0A0D2SMR1, A0A0D2SSC6, A0A0D2TMG6, A0A0D2TNT2, A0A0D2TVJ6, A0A0D2UFM7, A0A0D2UYK7, A0A0D2V2V6, A0A0D2V3B7, A0A0D2VC01, A0A0D2VGE1
Yip1 domain, and PRA1 family protein: A0A0D2MBN7, A0A0D2MGF1, A0A0D2NBD8, A0A0D2NS69, A0A0D2NY05, A0A0D2PC09, A0A0D2QCI7, A0A0D2QHP8, A0A0D2QRH5, A0A0D2QTA5, A0A0D2R1K9, A0A0D2RE25, A0A0D2RHC7, A0A0D2RUB4, A0A0D2S3V8, A0A0D2S7W1, A0A0D2SDE1, A0A0D2SH95, A0A0D2SMR1, A0A0D2TMG6, A0A0D2TNT2, A0A0D2UFM7, A0A0D2UYK7, A0A0D2V2V6, A0A0D2V3B7, A0A0D2VC01, A0A0D2VGE1
Mixed, incl. Yip1 domain, and Yif1 family: A0A0D2MBN7, A0A0D2NBD8, A0A0D2NS69, A0A0D2PC09, A0A0D2QHP8, A0A0D2QRH5, A0A0D2QTA5, A0A0D2R1K9, A0A0D2RE25, A0A0D2RHC7, A0A0D2RUB4, A0A0D2S3V8, A0A0D2S7W1, A0A0D2SH95, A0A0D2SMR1, A0A0D2TMG6, A0A0D2TNT2, A0A0D2UYK7, A0A0D2V2V6, A0A0D2V3B7, A0A0D2VC01, A0A0D2VGE1
Yip1 domain, and Golgi apparatus membrane protein TVP23-like: A0A0D2NBD8, A0A0D2PC09, A0A0D2QHP8, A0A0D2QRH5, A0A0D2R1K9, A0A0D2RHC7, A0A0D2S3V8, A0A0D2SH95, A0A0D2SMR1, A0A0D2TNT2, A0A0D2UYK7, A0A0D2V2V6, A0A0D2VGE1
Yip1 domain, and Golgi apparatus membrane protein TVP23-like: A0A0D2NBD8, A0A0D2PC09, A0A0D2SMR1, A0A0D2TNT2, A0A0D2UYK7, A0A0D2V2V6, A0A0D2VGE1
Yif1 family, and Yos1-like: A0A0D2MBN7, A0A0D2NS69, A0A0D2QTA5, A0A0D2RE25, A0A0D2S7W1, A0A0D2TMG6, A0A0D2V3B7
Mixed, incl. Transmembrane protein 41A/B, and UNC-50 family: A0A0D2M4J3, A0A0D2ML67, A0A0D2MYD5, A0A0D2NWG9, A0A0D2QKW9, A0A0D2QMX8, A0A0D2RGY6, A0A0D2RJU4, A0A0D2S838, A0A0D2S996, A0A0D2SSC6, A0A0D2TVJ6
UNC-50 family, and Transmembrane protein 41A/B: A0A0D2M4J3, A0A0D2QKW9, A0A0D2QMX8, A0A0D2RGY6, A0A0D2TVJ6
Mixed, incl. Transmembrane protein TMEM64, and Folate-biopterin transporter: A0A0D2Q3Q7, A0A0D2RFA8, A0A0D2RIQ8, A0A0D2TEG8, A0A0D2TU86, A0A0D2TWA7, A0A0D2W6K4
Mixed, incl. Cas1p 10 TM acyl transferase domain, and Sialate O-acetylesterase domain: A0A0D2NE74, A0A0D2PU98, A0A0D2Q677, A0A0D2QCJ6, A0A0D2QN00, A0A0D2R2E2, A0A0D2R932, A0A0D2RQA5, A0A0D2RS28, A0A0D2S9B8, A0A0D2SFB5, A0A0D2SRX4, A0A0D2TKT8, A0A0D2TLQ2, A0A0D2TP13, A0A0D2TQW9, A0A0D2U4R0, A0A0D2UJW1
Cas1p 10 TM acyl transferase domain, and Sialate O-acetylesterase domain: A0A0D2NE74, A0A0D2PU98, A0A0D2Q677, A0A0D2QCJ6, A0A0D2R932, A0A0D2RQA5, A0A0D2RS28, A0A0D2S9B8, A0A0D2SFB5, A0A0D2TP13, A0A0D2TQW9, A0A0D2U4R0, A0A0D2UJW1
Sialate O-acetylesterase domain, and Cas1p 10 TM acyl transferase domain: A0A0D2Q677, A0A0D2RQA5, A0A0D2RS28, A0A0D2S9B8, A0A0D2SFB5, A0A0D2TP13, A0A0D2U4R0, A0A0D2UJW1
Protein kish, and Cas1p 10 TM acyl transferase domain: A0A0D2NE74, A0A0D2PU98, A0A0D2QCJ6, A0A0D2R932, A0A0D2TQW9
Mixed, incl. Domain of unknown function DUF547, and Prenylated rab acceptor PRA1: A0A0D2ME60, A0A0D2MGE0, A0A0D2MPX8, A0A0D2MT02, A0A0D2NHP8, A0A0D2NKV5, A0A0D2NV37, A0A0D2NW88, A0A0D2P0Q8, A0A0D2P3B8, A0A0D2P6Y2, A0A0D2PH17, A0A0D2PS52, A0A0D2PWC1, A0A0D2QBL6, A0A0D2QDK6, A0A0D2QDN3, A0A0D2QPL9, A0A0D2QYC4, A0A0D2QYD4, A0A0D2QZN9, A0A0D2R3U0, A0A0D2RBJ2, A0A0D2RE36, A0A0D2RFG4, A0A0D2S1W6, A0A0D2S2Q5, A0A0D2S6E4, A0A0D2S906, A0A0D2SBE6, A0A0D2SF62, A0A0D2SH83, A0A0D2SPL1, A0A0D2SS77, A0A0D2SVG3, A0A0D2T0X6, A0A0D2T5C7, A0A0D2T6V2, A0A0D2TAH9, A0A0D2TAY4, A0A0D2THD0, A0A0D2TNQ7, A0A0D2TQL0, A0A0D2TT03, A0A0D2TYM6, A0A0D2TYT9, A0A0D2USP0, A0A0D2UW78, A0A0D2UXU6, A0A0D2UZB7, A0A0D2UZN3, A0A0D2UZP3, A0A0D2V6E8, A0A0D2V6T7, A0A0D2V7M4, A0A0D2W1Q9, A0A0D2W9T9
